Lipoprotein biosynthesis (N-acyl transfer) in Candidatus Endomicrobiellum trichonymphae

Class: Protein modification. Proteins placed by automatic annotation (unreviewed entries).

Member: apolipoprotein N-acyltransferase (EC 2.3.1.269). Genes: lnt (TGRD_364, B1H019), lnt (ATZ36_06995, A0A1E5IIF4), lnt (ATZ36_15855, A0A1E5IMD4)
  N-terminal S-1,2-diacyl-sn-glyceryl-L-cysteinyl-[lipoprotein] + a glycerophospholipid = N-acyl-S-1,2-diacyl-sn-glyceryl-L-cysteinyl-[lipoprotein] + a 2-acyl-sn-glycero-3-phospholipid + H(+) [RHEA:48228]
